A KEGG organism pathway
Organism: Corynebacterium pelargi (Prokaryotes > Bacteria > Actinomycetota > Corynebacterium)
Projected from a reference pathway through KEGG orthologs, so not all of it need apply to this organism.

## Reaction sequence 1
1. Acetyl-CoA <=> Acetyl phosphate. Acetyl-CoA + Orthophosphate <=> CoA + Acetyl phosphate (R00230, EC 2.3.1.8). Catalysed by phosphate acetyltransferase: pta (CPELA_01455).
2. Acetyl phosphate <=> Acetate. ATP + Acetate <=> ADP + Acetyl phosphate (R00315, EC 2.7.2.1). Catalysed by acetate kinase: ackA (CPELA_01460).

## Further reactions
L-Alanine <=> Pyruvate. L-Alanine + NAD+ + H2O <=> Pyruvate + Ammonia + NADH + H+ (R00396, EC 1.4.1.1). Catalysed by alanine dehydrogenase: ald (CPELA_02650).

The pathway described above: Taurine and hypotaurine metabolism - Corynebacterium pelargi
KEGG pathway cpeg00430
Class: Metabolism > Metabolism of other amino acids

## Modules complete in this genome
Phosphate acetyltransferase-acetate kinase pathway, acetyl-CoA => acetate (M00579)
